# Photosynthesis > photophosphorylation > ATP synthase complex > assembly > assembly factor (CGL160)

Organism: Asparagus officinalis
Source: MapMan bin assignment (PLAZA 5.0)

Genes assigned to this bin (1):
- evm.TU.AsparagusV1_01.439.V1.1

Identifier: 1.1.9.3.1
Parent bin: Photosynthesis > photophosphorylation > ATP synthase complex > assembly
